EMBL GEMs Loktanella hongkongensis DSM 17492: Methylglyoxal Metabolism
Organism: Loktanella hongkongensis DSM 17492
4 reactions and 7 genes.
The model file names no subsystems; reactions are grouped by the subsystem or pathway that their identifiers have in BiGG, VMH, KEGG or MetaCyc, so a group may be only a fragment of its pathway.

1. Methylglyoxal synthase, EC 4.2.3.3
   Dihydroxyacetone phosphate → Methylglyoxal + Phosphate  (cytosol)
   Genes: WP_017927796.1 (can also be spontaneous)

2. Aldose reductase (methylglyoxal), EC 1.1.1.-
   H+ + Methylglyoxal + NADPH → Acetol + NADP+  (cytosol)
   Genes: WP_017928919.1 or WP_017928962.1

3. Lactoylglutathione lyase, EC 4.4.1.5
   Reduced glutathione + Methylglyoxal → (R)-S-Lactoylglutathione  (cytosol)
   Genes: WP_017927129.1 or WP_017929499.1 or WP_017929520.1

4. Hydroxyacylglutathione hydrolase, EC 3.1.2.6
   H2O + (R)-S-Lactoylglutathione → Reduced glutathione + H+ + D-Lactate  (cytosol)
   Genes: WP_036082366.1

Genes: WP_017928919.1, WP_017928962.1, WP_036082366.1, WP_017927129.1, WP_017929499.1, WP_017929520.1, WP_017927796.1